RAB10
Organism: Homo sapiens
Evidence: text mining, prediction, high-throughput screens or automatic expansion of pathway diagrams; not curated as such by hand
Identifier: P61026
Protein name: Ras-related protein Rab-10

Text-mined or predicted regulation:
1. VPS35 (Vacuolar protein sorting-associated protein 35) acts on RAB10 [Sparser; PMID 33459343]
2. Transcription factors without a cited paper, each regulates transcription of RAB10: BRF2, SETDB1 [ReMap, DoRothEA confidence D]; CEBPA, E2F1, E2F4, ESR1, ETS1, FOS, FOXA1, GATA2, GATA3, HNF4A, STAT1, TFAP2C [PAZAR, DoRothEA confidence D]; CTCF [ARACNe-GTEx, PAZAR, DoRothEA confidence D]; TAL1 [HOCOMOCO, PAZAR, DoRothEA confidence C]
3. Phosphorylation at Thr73 by VPS35 [Sparser; PMID 33459343]